Clusters of the STRING functional association network
Organism: Streptomyces lincolnensis

Mixed, incl. Lipid translocation, and Proton-transporting ATP synthase complex, coupling factor F(o): ANS62447.1, ANS64126.1, ANS64826.1, ANS65433.1, ANS67981.1
Mixed, incl. TonB box, conserved site, and Peptidoglycan biosynthesis protein MurJ: ANS66482.1, ANS66483.1, ANS66484.1, ANS66485.1, ANS66486.1
Mixed, incl. TatD related DNase, and Ribosomal RNA adenine dimethylases: ANS65795.1, rsmA, ANS65798.1, ANS65799.1, ANS65800.1
Mixed, incl. Diacylglycerol kinase catalytic domain, and Aminoglycoside/hydroxyurea antibiotic resistance kinase: ANS64124.1, ANS64125.1, ANS66038.1, ANS66843.1, ANS66908.1, ANS68344.1, ANS68345.1
Mixed, incl. RDD family, and Single-stranded RNA binding: ANS64529.1, ANS64960.1, ANS65547.1, ANS65548.1, ANS65990.1, ANS65991.1
Mostly uncharacterized, incl. Periplasmic binding protein, and Porin PorA: ANS62682.1, ANS63752.1, ANS63753.1, ANS63939.1, ANS63941.1, ANS63942.1, ANS63957.1, ANS64231.1, ANS64234.1, ANS64540.1, ANS64541.1, ANS64542.1, ANS65987.1, ANS66692.1, ANS66693.1, ANS67523.1, ANS68069.1, ANS68896.1
Mixed, incl. Periplasmic binding protein, and Porin PorA: ANS62682.1, ANS63939.1, ANS63941.1, ANS63942.1, ANS64231.1, ANS64234.1, ANS64540.1, ANS64541.1, ANS64542.1, ANS65987.1, ANS67523.1, ANS68069.1, ANS68896.1
Mixed, incl. Periplasmic binding protein, and Helix-turn-helix domain: ANS62682.1, ANS64231.1, ANS64234.1, ANS65987.1, ANS68069.1, ANS68896.1
Mixed, incl. Bacteriocin metabolic process, and Protein of unknown function DUF5819: ANS63020.1, ANS63060.1, ANS63061.1, ANS63062.1, ANS64689.1, ANS66814.1
Mixed, incl. Phosphoglycerate/bisphosphoglycerate mutase, active site, and LytR/CpsA/Psr regulator, C-terminal domain: ANS65198.1, ANS65200.1, ANS65202.1, ANS65203.1, ANS65204.1
Mixed, incl. Flavodoxin-like fold, and Protein of unknown function DUF2252: azoR, ANS66527.1, ANS66528.1, ANS66529.1, ANS66530.1
Mixed, incl. Protein carrier chaperone, and R3H domain: ANS66490.1, ANS66491.1, rsmG, ANS66493.1, ANS66494.1, ANS66495.1
Mostly uncharacterized, incl. PFTB repeat, and Protein lipidation: ANS64225.1, ANS64226.1, ANS64227.1, ANS64881.1, ANS64883.1, ANS64885.1, ANS64886.1, ANS64887.1, ANS64888.1, ANS64889.1, ANS64890.1, ANS64891.1
Mixed, incl. PFTB repeat, and Cobalt transport protein: ANS64885.1, ANS64886.1, ANS64887.1, ANS64888.1, ANS64889.1
Mixed, incl. CbxX/CfxQ, and MOSC, N-terminal beta barrel: ANS63169.1, ANS63170.1, ANS63171.1, ANS63172.1, ANS63848.1, ANS67813.1, ANS67814.1, ANS67815.1
Mixed, incl. Domain of unknown function DUF3152, and Tetracyclin repressor-like MT0489/Rv0472c, C-terminal domain: ANS67774.1, ANS67775.1, ANS67776.1, ANS67777.1, ANS67778.1
Mostly uncharacterized, incl. NYN domain, and SHOCT domain: ANS63960.1, ANS63961.1, ANS63962.1, ANS63963.1, ANS63964.1, ANS64017.1, ANS64018.1, ANS64019.1, ANS64023.1, ANS64944.1, ANS64945.1, ANS64946.1, ANS64947.1, ANS64948.1, ANS67769.1, ANS67770.1, ANS68601.1, ANS68602.1, ANS68603.1, ANS69772.1
Mostly uncharacterized, incl. NYN domain, and RNA 2-O ribose methyltransferase substrate binding: ANS63960.1, ANS63961.1, ANS63962.1, ANS63963.1, ANS63964.1, ANS64017.1, ANS64018.1, ANS64019.1, ANS64023.1, ANS67769.1, ANS67770.1, ANS68601.1, ANS68602.1, ANS68603.1, ANS69772.1
Mixed, incl. NYN domain, and Cell aggregation: ANS67769.1, ANS67770.1, ANS68601.1, ANS68602.1, ANS68603.1, ANS69772.1
Mixed, incl. Phosphotransferase enzyme family, and Protein kinase, ATP binding site: ANS63960.1, ANS63961.1, ANS63962.1, ANS63963.1, ANS63964.1
Mixed, incl. SHOCT domain, and Alpha/beta hydrolase: ANS64944.1, ANS64945.1, ANS64946.1, ANS64947.1, ANS64948.1
Mixed, incl. Extracellular polysaccharide metabolic process, and D-serine metabolic process: ANS64028.1, ANS64029.1, ANS64030.1, ANS64031.1, ANS64032.1, ANS64967.1, ANS65252.1, ANS65675.1, ANS65676.1, ANS66951.1, ANS67121.1, ANS67659.1, ANS67895.1, ANS67896.1, ANS67897.1
Mixed, incl. Cell aggregation, and Sulfate transmembrane transporter activity: ANS64967.1, ANS65252.1, ANS65675.1, ANS65676.1, ANS66951.1, ANS67121.1, ANS67659.1
Mixed, incl. Zinc finger, FPG/IleRS-type, and DhaL domain: ANS65189.1, ANS65190.1, ANS68231.1, recG, ANS68235.1, ANS68237.1, ANS68238.1, rnc, mutM, ANS69594.1
Mixed, incl. D-serine metabolic process, and Type VII secretion system peptidase S8A, mycosin: ANS64028.1, ANS64029.1, ANS64030.1, ANS64031.1, ANS64032.1
Mixed, incl. ATP-dependent DNA helicase RecG/Transcription-repair-coupling factor, and mRNA processing: recG, ANS68235.1, ANS68237.1, ANS68238.1, rnc
Mostly uncharacterized, incl. L,D-transpeptidase catalytic domain, and Aminoacyltransferase activity: ANS63497.1, ANS63954.1, ANS63955.1, ANS63956.1, ANS64071.1, ANS64277.1, ANS64300.1, ANS64303.1, ANS64304.1, ANS64708.1, ANS64722.1, ANS64723.1, ANS64726.1, ANS65726.1, ANS65731.1, ANS66042.1, ANS66045.1, ANS66046.1, ANS66474.1, ANS66475.1, ANS66476.1, ANS66912.1, ANS66913.1, ANS66914.1, ANS66915.1, ANS66916.1, ANS66917.1, ANS67330.1, ANS67477.1, ANS67656.1, ANS67764.1, ANS67765.1, ANS67766.1, ANS67767.1, ANS67768.1, ANS67771.1, ANS67772.1, ANS67773.1, ANS67790.1, ANS67791.1, ANS67792.1, ANS67794.1, ANS67859.1, ANS67860.1, ANS68102.1, ANS68103.1, ANS68193.1, ANS68245.1, ANS68423.1, ANS68458.1, ANS69879.1
Mostly uncharacterized, incl. L,D-transpeptidase catalytic domain, and Aminoacyltransferase activity: ANS63497.1, ANS63954.1, ANS63955.1, ANS63956.1, ANS64071.1, ANS64277.1, ANS64300.1, ANS64303.1, ANS64304.1, ANS64708.1, ANS64722.1, ANS64723.1, ANS64726.1, ANS65726.1, ANS65731.1, ANS66042.1, ANS66045.1, ANS66046.1, ANS66474.1, ANS66475.1, ANS66476.1, ANS66912.1, ANS66913.1, ANS66914.1, ANS66915.1, ANS66916.1, ANS66917.1, ANS67330.1, ANS67477.1, ANS67656.1, ANS67771.1, ANS67772.1, ANS67773.1, ANS67790.1, ANS67791.1, ANS67792.1, ANS67794.1, ANS67859.1, ANS67860.1, ANS68102.1, ANS68103.1, ANS68193.1, ANS68245.1, ANS68423.1, ANS68458.1, ANS69879.1
Mixed, incl. L,D-transpeptidase catalytic domain, and Aminoacyltransferase activity: ANS63497.1, ANS63954.1, ANS63955.1, ANS63956.1, ANS64071.1, ANS64277.1, ANS64708.1, ANS64722.1, ANS64723.1, ANS65726.1, ANS66474.1, ANS66475.1, ANS66476.1, ANS66912.1, ANS66913.1, ANS66914.1, ANS66915.1, ANS66916.1, ANS66917.1, ANS67330.1, ANS67477.1, ANS67656.1, ANS67790.1, ANS67791.1, ANS67792.1, ANS67794.1, ANS68102.1, ANS68103.1, ANS68193.1
Mixed, incl. FemABX peptidyl transferase, and L,D-transpeptidase catalytic domain: ANS63497.1, ANS64071.1, ANS64722.1, ANS64723.1, ANS65726.1, ANS66474.1, ANS66475.1, ANS67330.1, ANS67477.1, ANS67656.1, ANS67790.1, ANS67791.1, ANS67792.1, ANS67794.1, ANS68193.1
Mixed, incl. FemABX peptidyl transferase, and L,D-transpeptidase catalytic domain: ANS64071.1, ANS64722.1, ANS64723.1, ANS65726.1, ANS66474.1, ANS66475.1, ANS67330.1, ANS67477.1, ANS67656.1, ANS68193.1
Mixed, incl. Cell wall-active antibiotics response 4TMS YvqF, and Identical protein binding: ANS64722.1, ANS64723.1, ANS65726.1, ANS67656.1, ANS68193.1
FemABX peptidyl transferase, and Alanine racemase activity: ANS64071.1, ANS66474.1, ANS66475.1, ANS67330.1, ANS67477.1
Mixed, incl. Bacterial Ig domain, transpeptidase-associated, and Type II secretion system (T2SS), protein F: ANS64277.1, ANS64708.1, ANS66476.1, ANS66912.1, ANS66913.1, ANS66914.1, ANS66915.1, ANS66916.1, ANS66917.1, ANS68102.1, ANS68103.1
Mixed, incl. Type II secretion system (T2SS), protein F, and Type II/IV secretion system protein: ANS66912.1, ANS66913.1, ANS66914.1, ANS66915.1, ANS66916.1, ANS66917.1
Bacterial Ig domain, transpeptidase-associated, and Uncharacterised conserved protein UCP010361, membrane: ANS64277.1, ANS64708.1, ANS66476.1, ANS68102.1, ANS68103.1
Mostly uncharacterized, incl. Metalloprotease TldD/PmbA, N-terminal, and Protein of unknown function DUF4287: ANS64300.1, ANS64303.1, ANS64304.1, ANS64726.1, ANS65731.1, ANS66042.1, ANS66045.1, ANS66046.1, ANS67771.1, ANS67772.1, ANS67773.1, ANS67859.1, ANS67860.1, ANS68245.1, ANS68423.1, ANS68458.1, ANS69879.1
Mixed, incl. Protein of unknown function DUF4287, and Protein of unknown function DUF5999: ANS64726.1, ANS65731.1, ANS67859.1, ANS67860.1, ANS68245.1, ANS68458.1, ANS69879.1
Mixed, incl. Response to cold, and Ferrous iron binding: ANS66042.1, ANS66045.1, ANS66046.1, ANS67771.1, ANS67772.1, ANS67773.1, ANS68423.1
Mixed, incl. Regulation of locomotion, and Tetracycline resistance protein TetA/multidrug resistance protein MdtG: ANS67764.1, ANS67765.1, ANS67766.1, ANS67767.1, ANS67768.1
